Heme O biosynthesis in Microbacterium bovistercoris

Class: Porphyrin-containing compound metabolism. Proteins placed by automatic annotation (unreviewed entries).

Sub-pathway: heme O from protoheme
Step 1 of 1: heme o synthase (EC 2.5.1.141). Genes: ctaB (DY023_13440, A0A371NQL2)
  heme b + (2E,6E)-farnesyl diphosphate + H2O = Fe(II)-heme o + diphosphate [RHEA:28070]
